Propanoate metabolism in Pseudonocardia spinosispora DSM 44797
Subsystem of EMBL GEMs Pseudonocardia spinosispora DSM 44797, a genome-scale metabolic model of Pseudonocardia spinosispora DSM 44797. It holds 3 reactions and 14 genes.
The model file names no subsystems; reactions are grouped by the subsystem or pathway that their identifiers have in BiGG, VMH, KEGG or MetaCyc, so a group may be only a fragment of its pathway.

reaction | equation | compartment | EC | gene rule | PMID
ACS2: Acetyl-CoA synthase (propionate) | ATP + CoA + Propionate (n-C3:0) → AMP + Propanoyl-CoA + Diphosphate | cytosol | 6.2.1.17 | WP_028934158.1 or WP_028938237.1 or WP_051342033.1 or WP_084216213.1 | -
PPCOAC: Propionyl-CoA carboxylase | ATP + Bicarbonate + Propanoyl-CoA → ADP + H+ + (S)-Methylmalonyl-CoA + Phosphate | cytosol | 6.4.1.3 | WP_084216723.1 or (WP_028934307.1 and WP_028938222.1) or (WP_028934307.1 and WP_051342065.1) or (WP_028936598.1 and WP_051342065.1) or (WP_028938223.1 and WP_051341803.1) or (WP_084215861.1 and WP_084216314.1) | -
MMTSAO: (S)-Methylmalonate semialdehyde:NAD+ oxidoreductase (CoA-propanoylating) | CoA + NAD+ + (S)-Methylmalonate semialdehyde → CO2 + NADH + Propanoyl-CoA | cytosol | 1.2.1.27 | WP_028938181.1 | -

Genes: WP_028934158.1, WP_028938237.1, WP_051342033.1, WP_084216213.1, WP_028938181.1, WP_084216723.1, WP_028934307.1, WP_028938222.1, WP_051342065.1, WP_028936598.1, WP_028938223.1, WP_051341803.1, WP_084215861.1, WP_084216314.1